Organism: Sphingopyxis lindanitolerans. Proteins placed by automatic annotation (unreviewed entries).

Sub-pathway: S-adenosyl-L-methionine from L-methionine
Step 1 of 1: methionine adenosyltransferase (EC 2.5.1.6). Genes: metK (CVO77_07700, A0A2S8B7S4)
  L-methionine + ATP + H2O = S-adenosyl-L-methionine + phosphate + diphosphate [RHEA:21080]

Pathway: S-adenosyl-L-methionine biosynthesis (amino-acid biosynthesis) in Sphingopyxis lindanitolerans.
